A KEGG organism pathway
Organism: Trichoderma atroviride (Eukaryotes > Fungi > Ascomycetes > Sordariomycetes)
Projected from a reference pathway through KEGG orthologs, so not all of it need apply to this organism.

Reactions:
* Phosphatidylcholine <=> Arachidonate. Phosphatidylcholine + H2O <=> 1-Acyl-sn-glycero-3-phosphocholine + Arachidonate (R01317, EC 3.1.1.4). Catalysed by TAG lipase / steryl ester hydrolase / phospholipase A2 / LPA acyltransferase: TrAtP1_006165 (25776889); cytosolic phospholipase A2: TrAtP1_001077 (25776288).
* Leukotriene A4 => Leukotriene B4. Leukotriene A4 + H2O <=> Leukotriene B4 (R03057, EC 3.3.2.6). Catalysed by leukotriene-A4 hydrolase: TrAtP1_003306 (25779635).

The pathway described above: Arachidonic acid metabolism - Trichoderma atroviride
KEGG pathway tatv00590
Class: Metabolism > Lipid metabolism
